Organism: Pseudoruegeria aquimaris. Proteins placed by automatic annotation (unreviewed entries).

Member: 4-hydroxybenzoate polyprenyltransferase (EC 2.5.1.39). Genes: ubiA (PSA7680_03309, A0A1Y5TFX0)
  all-trans-octaprenyl diphosphate + 4-hydroxybenzoate = 4-hydroxy-3-(all-trans-octaprenyl)benzoate + diphosphate [RHEA:27782]
Member: 2-methoxy-6-polyprenyl-1,4-benzoquinol methylase (EC 2.1.1.201); demethylmenaquinone methyltransferase (EC 2.1.1.163). Genes: ubiE_1 (PSA7680_00977, A0A1Y5RVP0)
  a 2-methoxy-6-(all-trans-polyprenyl)benzene-1,4-diol + S-adenosyl-L-methionine = a 5-methoxy-2-methyl-3-(all-trans-polyprenyl)benzene-1,4-diol + S-adenosyl-L-homocysteine + H(+) [RHEA:28286]
  a 2-demethylmenaquinol + S-adenosyl-L-methionine = a menaquinol + S-adenosyl-L-homocysteine + H(+) [RHEA:42640]
Member: 3-demethylubiquinol 3-O-methyltransferase (EC 2.1.1.64); 2-polyprenyl-6-hydroxyphenol methylase (EC 2.1.1.222). Genes: ubiG (PSA7680_01066, A0A1Y5RXK9)
  a 3-demethylubiquinol + S-adenosyl-L-methionine = a ubiquinol + S-adenosyl-L-homocysteine + H(+) [RHEA:44380]
  a 3-(all-trans-polyprenyl)benzene-1,2-diol + S-adenosyl-L-methionine = a 2-methoxy-6-(all-trans-polyprenyl)phenol + S-adenosyl-L-homocysteine + H(+) [RHEA:31411]
Other members. Genes: ubiI (PSA7680_01650, A0A1Y5S8J6), ubiH (PSA7680_03534, A0A1Y5TPN8)

Pathway: ubiquinone biosynthesis (cofactor biosynthesis) in Pseudoruegeria aquimaris.
